MapMan bin: Protein biosynthesis > translation initiation > eIF2A-eIF5B initiator tRNA carrier complex
Species: Zostera marina
Database: MapMan bin assignment (PLAZA 5.0)
Identifier: 17.4.3
Parent bin: Protein biosynthesis > translation initiation
Child terms with annotated genes: Protein biosynthesis > translation initiation > eIF2A-eIF5B initiator tRNA carrier complex > component eIF2A (1); Protein biosynthesis > translation initiation > eIF2A-eIF5B initiator tRNA carrier complex > Met-tRNA positioning component eIF5B (3)

Protein biosynthesis > translation initiation > eIF2A-eIF5B initiator tRNA carrier complex > component eIF2A (1):
- Zosma03g23525

Protein biosynthesis > translation initiation > eIF2A-eIF5B initiator tRNA carrier complex > Met-tRNA positioning component eIF5B (3):
Zosma01g35560 Zosma04g20870 Zosma277g00050
